Type III secretion system in Mesorhizobium japonicum MAFF 303099

Genome GCF_000009625.1 (Alphaproteobacteria); 12 of 37 orthologous groups present.

- MltE, Lytic murein transglycosylase or regulatory protein (may contain LysM/invasin domain), includes type III secretion system proteins IagB/IpgF/YsaH (COG0741): MAFF_RS01045 (WP_157865880.1, 215 aa), MAFF_RS07385 (WP_044548039.1, 235 aa), MAFF_RS11050 (WP_080511837.1, 312 aa), MAFF_RS12570 (WP_044548299.1, 195 aa), MAFF_RS15925 (WP_032932026.1, 284 aa), MAFF_RS25310 (WP_010913840.1, 227 aa), MAFF_RS31540 (WP_010915090.1, 676 aa), MAFF_RS35945 (WP_010915843.1, 283 aa)
- SctD, Type III secretion system inner ring protein YscD/PrgH/EscD/HrpQ, SctD family (COG6011): MAFF_RS25900 (WP_010913978.1, 296 aa)
- SctG, Type III secretion system pilotin YscW/InvH/MxiM, SctG/YbaY family (COG3126): MAFF_RS32180 (WP_044549911.1, 254 aa)
- SctJ, Type III secretion system inner ring protein YscJ/PrgK/MxiJ/HrcJ, SctJ family (COG4669): MAFF_RS25840 (WP_044549206.1, 287 aa)
- SctL, Flagellar biosynthesis/Type III secretion system stator protein FliH/YscL/OrgB/HrpE, SctL family (COG1317): MAFF_RS25850 (WP_010913970.1, 207 aa)
- SctN, Flagellar biosynthesis/Type III secretion system ATPase FliI/YscN/InvC/EscN, SctN family (COG1157): MAFF_RS12475 (WP_010911271.1, 466 aa), MAFF_RS25855 (WP_010913971.1, 452 aa)
- SctQ, Flagellar biosynthesis/Type III secretion system protein FliN/YscQ/SpaO/HrcQ, SctQ family (COG1886): MAFF_RS12450 (WP_010911266.1, 128 aa), MAFF_RS25865 (WP_010913973.1, 354 aa)
- SctR, Type III secretion system protein YscR/SpaP/EscR/HrcR, SctR family (COG4790): MAFF_RS25870 (WP_010913974.1, 221 aa)
- SctS, Type III secretion system protein YscS/SpaQ/EscS/HrcS, SctS family (COG4794): MAFF_RS25875 (WP_044551339.1, 91 aa)
- SctT, Type III secretion system protein YscT/SpaR/EscT/HrcT, SctT family (COG4791): MAFF_RS25880 (WP_010913976.1, 272 aa)
- SctU, Type III secretion system protein YscU/SpaS/EscU/HrcU, SctU family (COG4792): MAFF_RS25885 (WP_010913977.1, 345 aa)
- SctV, Type III secretion system gate protein YscV/InvA/EscV/HrcV, SctV family (COG4789): MAFF_RS25905 (WP_010913979.1, 681 aa)
Not found in this genome: FlgN (COG3418), LcrH (COG6021), LcrQ (COG6030), SctA (COG6009), SctB (COG6010), SctE (COG5613), SctF (COG6012), SctI (COG6013), SctK (COG6014), SctO (COG6015), SctP (COG6016), SctW (COG6017), SycN (COG6023), TyeA (COG6024), YlqH (COG2257), YopE (COG6025), YopH (COG5599), YopM (COG4886), YopP (COG6026), YopR (COG6028), YopT (COG6029), YscB (COG6020), YscE (COG6019), YscG (COG6018), YscX (COG6022)
